Organism: Olea europaea
Source: MapMan bin assignment (PLAZA 5.0)

Genes assigned to this bin (1):
- Oeu015711.3

MapMan bin: Vesicle trafficking > post-Golgi trafficking > vesicle tethering > RAB-GTPase membrane association > RAB-GTPase geranylgeranyltransferase (RGT) complex > subunit beta
Identifier: 22.3.4.4.1.2
Parent bin: Vesicle trafficking > post-Golgi trafficking > vesicle tethering > RAB-GTPase membrane association > RAB-GTPase geranylgeranyltransferase (RGT) complex
